Organism: Micromonospora arborensis. Proteins placed by automatic annotation (unreviewed entries).

Sub-pathway: (S)-dihydroorotate from bicarbonate
Step 1 of 3: carbamoyl-phosphate synthase (glutamine-hydrolyzing) (EC 6.3.5.5); glutaminase (EC 3.5.1.2). Genes: carA (C7C45_24470, A0A318NDI0)
  hydrogencarbonate + L-glutamine + 2 ATP + H2O = carbamoyl phosphate + L-glutamate + 2 ADP + phosphate + 2 H(+) [RHEA:18633]
  L-glutamine + H2O = L-glutamate + NH4(+) [RHEA:15889]
Step 1 of 3: carbamoyl-phosphate synthase (glutamine-hydrolyzing) (EC 6.3.5.5); carbamoyl-phosphate synthase (ammonia) (EC 6.3.4.16). Genes: carB (C7C45_24475, A0A318NHM8)
  hydrogencarbonate + L-glutamine + 2 ATP + H2O = carbamoyl phosphate + L-glutamate + 2 ADP + phosphate + 2 H(+) [RHEA:18633]
  hydrogencarbonate + NH4(+) + 2 ATP = carbamoyl phosphate + 2 ADP + phosphate + 2 H(+) [RHEA:18029]
Step 2 of 3: aspartate carbamoyltransferase (EC 2.1.3.2). Genes: pyrB (C7C45_24460, A0A318NDY5)
  carbamoyl phosphate + L-aspartate = N-carbamoyl-L-aspartate + phosphate + H(+) [RHEA:20013]
Step 3 of 3: dihydroorotase (EC 3.5.2.3). Genes: pyrC (C7C45_24465, A0A318NDA0)
  (S)-dihydroorotate + H2O = N-carbamoyl-L-aspartate + H(+) [RHEA:24296]

Sub-pathway: orotate from (S)-dihydroorotate (quinone route)
Step 1 of 1: dihydroorotate dehydrogenase (quinone) (EC 1.3.5.2). Genes: pyrD (C7C45_24480, A0A318NDE9)
  (S)-dihydroorotate + a quinone = orotate + a quinol [RHEA:30187]

Sub-pathway: UMP from orotate
Step 1 of 2: orotate phosphoribosyltransferase (EC 2.4.2.10). Genes: pyrE (C7C45_07095, A0A318NPK9)
  orotidine 5'-phosphate + diphosphate = orotate + 5-phospho-alpha-D-ribose 1-diphosphate [RHEA:10380]
Step 2 of 2: orotidine-5'-phosphate decarboxylase (EC 4.1.1.23). Genes: pyrF (C7C45_24490, A0A318NE71)
  orotidine 5'-phosphate + H(+) = UMP + CO2 [RHEA:11596]

Pathway: UMP biosynthesis via de novo pathway (pyrimidine metabolism) in Micromonospora arborensis.
